Lelliottia_amnigena_S18_bc18__testmultiplegenomes_RAST_fbamodel_SEED_model (TheMEMOLab/SalmonMicrobialGenomeAtlas_SMGA), a genome-scale metabolic model of Lelliottia amnigena: subsystems with one or two reactions
The model file names no subsystems; reactions are grouped by the subsystem or pathway that their identifiers have in BiGG, VMH, KEGG or MetaCyc, so a group may be only a fragment of its pathway.

glycerol-3-phosphate to cytochrome bo oxidase electron transfer
- Glycerol-3-phosphate + Ubiquinone-8 => Glycerone-phosphate + Ubiquinol-8 in the cytosol_0. sn glycerol 3 phosphate ubiquinone 8 oxidoreductase (EC 1.1.5.3, 1.1.99.5), encoded by Lelliottia_amnigena_S18_bc18__testmultiplegenomes.RAST.CDS.2458 or Lelliottia_amnigena_S18_bc18__testmultiplegenomes.RAST.CDS.1241 or ((Lelliottia_amnigena_S18_bc18__testmultiplegenomes.RAST.CDS.1239 or Lelliottia_amnigena_S18_bc18__testmultiplegenomes.RAST.CDS.1238) and Lelliottia_amnigena_S18_bc18__testmultiplegenomes.RAST.CDS.1240).
- Glycerol-3-phosphate + 2-Demethylmenaquinone 8 => Glycerone-phosphate + 2-Demethylmenaquinol 8 in the cytosol_0. anaerobic glycerol 3 phosphate dehydrogenase (EC 1.1.5.3, 1.1.99.5), encoded by Lelliottia_amnigena_S18_bc18__testmultiplegenomes.RAST.CDS.2458 or ((Lelliottia_amnigena_S18_bc18__testmultiplegenomes.RAST.CDS.1238 or Lelliottia_amnigena_S18_bc18__testmultiplegenomes.RAST.CDS.1239) and Lelliottia_amnigena_S18_bc18__testmultiplegenomes.RAST.CDS.1240).

(aminomethyl)phosphonate degradation
- H2O + PPi => 2 Phosphate + H+ in the cytosol_0. diphosphate phosphohydrolase (EC 3.6.1.1), encoded by Lelliottia_amnigena_S18_bc18__testmultiplegenomes.RAST.CDS.3337 or Lelliottia_amnigena_S18_bc18__testmultiplegenomes.RAST.CDS.97.

Taurine and hypotaurine metabolism
- ATP + Acetate <=> ADP + Acetylphosphate in the cytosol_0. ATP:acetate phosphotransferase (EC 2.7.2.1, 2.7.2.15), encoded by Lelliottia_amnigena_S18_bc18__testmultiplegenomes.RAST.CDS.2147 or Lelliottia_amnigena_S18_bc18__testmultiplegenomes.RAST.CDS.1293.
- Phosphate + Acetyl-CoA <=> CoA + Acetylphosphate in the cytosol_0. acetyl CoA phosphate acetyltransferase (EC 2.3.1.8), encoded by Lelliottia_amnigena_S18_bc18__testmultiplegenomes.RAST.CDS.1294.

mixed acid fermentation
- Formate + H+ => CO2 + H2 in the cytosol_0. Formate-hydrogen lyase, encoded by (Lelliottia_amnigena_S18_bc18__testmultiplegenomes.RAST.CDS.1732 or Lelliottia_amnigena_S18_bc18__testmultiplegenomes.RAST.CDS.1731 or Lelliottia_amnigena_S18_bc18__testmultiplegenomes.RAST.CDS.1733) or Lelliottia_amnigena_S18_bc18__testmultiplegenomes.RAST.CDS.1730 or Lelliottia_amnigena_S18_bc18__testmultiplegenomes.RAST.CDS.1727 or (Lelliottia_amnigena_S18_bc18__testmultiplegenomes.RAST.CDS.1729 or Lelliottia_amnigena_S18_bc18__testmultiplegenomes.RAST.CDS.1728) or Lelliottia_amnigena_S18_bc18__testmultiplegenomes.RAST.CDS.1726 or Lelliottia_amnigena_S18_bc18__testmultiplegenomes.RAST.CDS.1735.

glycerol degradation I
- Glycerol [cytosol_0] <=> Glycerol [extracellular_0]. glycerol transport in/out via diffusion reversible, encoded by Lelliottia_amnigena_S18_bc18__testmultiplegenomes.RAST.CDS.2709.

Carbon fixation pathways in prokaryotes
- NADPH + Acrylyl-CoA <=> NADP + Propionyl-CoA in the cytosol_0. propanoyl CoA NADP plus 2 oxidoreductase (EC 1.3.1.-, 1.3.1.84), encoded by Lelliottia_amnigena_S18_bc18__testmultiplegenomes.RAST.CDS.2292.
- FAD + Succinate + H+ => Fumarate + FADH2 in the cytosol_0. Succinate:(acceptor) oxidoreductase (EC 1.3.99.1), encoded by Lelliottia_amnigena_S18_bc18__testmultiplegenomes.RAST.CDS.4193 or Lelliottia_amnigena_S18_bc18__testmultiplegenomes.RAST.CDS.4192 or Lelliottia_amnigena_S18_bc18__testmultiplegenomes.RAST.CDS.3260 or Lelliottia_amnigena_S18_bc18__testmultiplegenomes.RAST.CDS.3259.

superoxide radicals degradation
- O2 + H2O2 => 2 H+ + 2 O2- in the cytosol_0. Superoxide:superoxide oxidoreductase (EC 1.15.1.1), encoded by Lelliottia_amnigena_S18_bc18__testmultiplegenomes.RAST.CDS.2732 or Lelliottia_amnigena_S18_bc18__testmultiplegenomes.RAST.CDS.4904 or Lelliottia_amnigena_S18_bc18__testmultiplegenomes.RAST.CDS.4888.

TCA cycle VII (acetate-producers)
- L-Malate + Ubiquinone-8 => Oxaloacetate + Ubiquinol-8 in the cytosol_0. FAD dependent malate dehydrogenase (EC 1.1.5.4, 1.1.99.16), encoded by Lelliottia_amnigena_S18_bc18__testmultiplegenomes.RAST.CDS.1214.

ATP biosynthesis
- ADP [cytosol_0] + Phosphate [cytosol_0] + 4 H+ [extracellular_0] <=> H2O [cytosol_0] + ATP [cytosol_0] + 3 H+ [cytosol_0]. F1 ATPase (EC 3.6.3.14, 7.1.2.2), encoded by Lelliottia_amnigena_S18_bc18__testmultiplegenomes.RAST.CDS.2817 or Lelliottia_amnigena_S18_bc18__testmultiplegenomes.RAST.CDS.2816 or (Lelliottia_amnigena_S18_bc18__testmultiplegenomes.RAST.CDS.2814 and Lelliottia_amnigena_S18_bc18__testmultiplegenomes.RAST.CDS.2821 and Lelliottia_amnigena_S18_bc18__testmultiplegenomes.RAST.CDS.2820 and Lelliottia_amnigena_S18_bc18__testmultiplegenomes.RAST.CDS.2823 and (Lelliottia_amnigena_S18_bc18__testmultiplegenomes.RAST.CDS.2818 or Lelliottia_amnigena_S18_bc18__testmultiplegenomes.RAST.CDS.2819) and Lelliottia_amnigena_S18_bc18__testmultiplegenomes.RAST.CDS.2822) or Lelliottia_amnigena_S18_bc18__testmultiplegenomes.RAST.CDS.2815.

superpathway of methylglyoxal degradation
- D-Lactate + Ubiquinone-8 => Pyruvate + Ubiquinol-8 in the cytosol_0. D-lactate dehydrogenase (EC 1.1.-.-, 1.1.2.4, 1.1.5.-), encoded by Lelliottia_amnigena_S18_bc18__testmultiplegenomes.RAST.CDS.1140 or Lelliottia_amnigena_S18_bc18__testmultiplegenomes.RAST.CDS.5199 or Lelliottia_amnigena_S18_bc18__testmultiplegenomes.RAST.CDS.1143 or Lelliottia_amnigena_S18_bc18__testmultiplegenomes.RAST.CDS.1141 or Lelliottia_amnigena_S18_bc18__testmultiplegenomes.RAST.CDS.1142.

aerobic respiration I (cytochrome c)
- NADH + H+ + Ubiquinone-8 => NAD + Ubiquinol-8 in the cytosol_0. dihydronicotinamide adenine dinucleotide coenzyme Q reductase (EC 1.6.5.2, 1.6.5.3, 1.6.5.9), encoded by (Lelliottia_amnigena_S18_bc18__testmultiplegenomes.RAST.CDS.4643 or Lelliottia_amnigena_S18_bc18__testmultiplegenomes.RAST.CDS.98 or Lelliottia_amnigena_S18_bc18__testmultiplegenomes.RAST.CDS.4644) or (Lelliottia_amnigena_S18_bc18__testmultiplegenomes.RAST.CDS.3150 or Lelliottia_amnigena_S18_bc18__testmultiplegenomes.RAST.CDS.3151) or Lelliottia_amnigena_S18_bc18__testmultiplegenomes.RAST.CDS.171.
- Succinate + Ubiquinone-8 => Fumarate + Ubiquinol-8 in the cytosol_0. fumarate reductase complex ie FRD involved in anaerobic respiration repressed in aerobic respiration (EC 1.3.5.1, 1.3.99.1), encoded by Lelliottia_amnigena_S18_bc18__testmultiplegenomes.RAST.CDS.3262 or (Lelliottia_amnigena_S18_bc18__testmultiplegenomes.RAST.CDS.3260 and Lelliottia_amnigena_S18_bc18__testmultiplegenomes.RAST.CDS.4193 and Lelliottia_amnigena_S18_bc18__testmultiplegenomes.RAST.CDS.4192 and Lelliottia_amnigena_S18_bc18__testmultiplegenomes.RAST.CDS.3259) or Lelliottia_amnigena_S18_bc18__testmultiplegenomes.RAST.CDS.4195 or Lelliottia_amnigena_S18_bc18__testmultiplegenomes.RAST.CDS.4194 or Lelliottia_amnigena_S18_bc18__testmultiplegenomes.RAST.CDS.3261.

pyruvate to cytochrome bo oxidase electron transfer
- H2O + Pyruvate + Ubiquinone-8 => CO2 + Acetate + Ubiquinol-8 in the cytosol_0. pyruvic cytochrome b1 dehydrogenase (EC 1.2.2.2, 1.2.5.1), encoded by Lelliottia_amnigena_S18_bc18__testmultiplegenomes.RAST.CDS.4362.

sedoheptulose bisphosphate bypass
- ATP + Sedoheptulose7-phosphate => ADP + H+ + Sedoheptulose 1,7-bisphosphate in the cytosol_0. ATP:Sedoheptulose 7-phosphate 1-phosphotransferase (EC 2.7.1.11), encoded by Lelliottia_amnigena_S18_bc18__testmultiplegenomes.RAST.CDS.2721.

pentose phosphate pathway (oxidative branch) I
- NADP + D-glucose-6-phosphate => NADPH + H+ + 6-phospho-D-glucono-1-5-lactone in the cytosol_0. D glucose 6 phosphate NADP plus 1 oxidoreductase (EC 1.1.1.363, 1.1.1.49), encoded by Lelliottia_amnigena_S18_bc18__testmultiplegenomes.RAST.CDS.667 or Lelliottia_amnigena_S18_bc18__testmultiplegenomes.RAST.CDS.666.

methanogenesis from H2 and CO2
- H2O + Formyl-methanofurans + 2 Oxidizedferredoxin <=> CO2 + H+ + Methanofurans + 2 Reducedferredoxin in the cytosol_0. rxn46184_c0 (EC 1.2.7.12), encoded by Lelliottia_amnigena_S18_bc18__testmultiplegenomes.RAST.CDS.2832.

Biosynthesis of siderophore group nonribosomal peptides
- H2O + Isochorismate => Pyruvate + 2,3-Dihydroxy-2,3-dihydrobenzoate in the cytosol_0. Isochorismate pyruvate-hydrolase (EC 3.3.2.1), encoded by (Lelliottia_amnigena_S18_bc18__testmultiplegenomes.RAST.CDS.4071 or Lelliottia_amnigena_S18_bc18__testmultiplegenomes.RAST.CDS.4070) or (Lelliottia_amnigena_S18_bc18__testmultiplegenomes.RAST.CDS.4070 or Lelliottia_amnigena_S18_bc18__testmultiplegenomes.RAST.CDS.4071) or Lelliottia_amnigena_S18_bc18__testmultiplegenomes.RAST.CDS.4789.
- NAD + 2,3-Dihydroxy-2,3-dihydrobenzoate => NADH + H+ + 2,3-Dihydroxybenzoate in the cytosol_0. 2,3-dihydro-2,3-dihydroxybenzoate:NAD+ oxidoreductase (EC 1.3.1.28), encoded by Lelliottia_amnigena_S18_bc18__testmultiplegenomes.RAST.CDS.4072.

S-adenosyl-L-methionine cycle I
- S-Ribosylhomocysteine => Homocysteine + 4-5-dihydroxy-2-3-pentanedione in the cytosol_0. S ribosylhomocysteine lyase (EC 4.4.1.21), encoded by Lelliottia_amnigena_S18_bc18__testmultiplegenomes.RAST.CDS.1701.

superpathway of (Kdo)2-lipid A biosynthesis
- D-Arabinose5-phosphate <=> D-Ribulose5-phosphate in the cytosol_0. D arabinose 5 phosphate aldose ketose isomerase (EC 5.3.1.13), encoded by Lelliottia_amnigena_S18_bc18__testmultiplegenomes.RAST.CDS.2228 or Lelliottia_amnigena_S18_bc18__testmultiplegenomes.RAST.CDS.2227 or Lelliottia_amnigena_S18_bc18__testmultiplegenomes.RAST.CDS.1714.

Lipid A-core biosynthesis (E. coli K-12)
- 3 H+ + kdo2-lipid a + ADP-L-glycero-D-manno-heptose <=> ADP + heptosyl-kdo2-lipidA in the cytosol_0. heptosyltransferase I (LPS core synthesis) (EC 2.4.-.-), encoded by Lelliottia_amnigena_S18_bc18__testmultiplegenomes.RAST.CDS.2983.
- ADP-L-glycero-D-manno-heptose + heptosyl-kdo2-lipidA <=> ADP + heptosyl-heptosyl-kdo2-lipidA in the cytosol_0. heptosyltransferase II (LPS core synthesis) (EC 2.-.-.-), encoded by Lelliottia_amnigena_S18_bc18__testmultiplegenomes.RAST.CDS.2984 or Lelliottia_amnigena_S18_bc18__testmultiplegenomes.RAST.CDS.2985.

2-deoxy-D-glucose 6-phosphate degradation
- NAD + 2-Deoxy-D-gluconate <=> NADH + H+ + 3-Dehydro-2-deoxy-D-gluconate in the cytosol_0. 2-deoxy-D-gluconate 3-dehydrogenase (EC 1.1.1.125), encoded by Lelliottia_amnigena_S18_bc18__testmultiplegenomes.RAST.CDS.1850 or Lelliottia_amnigena_S18_bc18__testmultiplegenomes.RAST.CDS.1851 or Lelliottia_amnigena_S18_bc18__testmultiplegenomes.RAST.CDS.4766.
- H2O + 2-Deoxy-D-glucose 6-phosphate => Phosphate + H+ + 2-Deoxy-D-glucose in the cytosol_0. 2-Deoxy-D-glucose 6-phosphate phosphohydrolase (EC 3.1.3.68), encoded by Lelliottia_amnigena_S18_bc18__testmultiplegenomes.RAST.CDS.4767.

spermine and spermidine degradation I
- Acetyl-CoA + Spermidine => CoA + H+ + N1-Acetylspermidine in the cytosol_0. Spermidine acetyltransferase (EC 2.3.1.57), encoded by Lelliottia_amnigena_S18_bc18__testmultiplegenomes.RAST.CDS.5181.

Inositol phosphate metabolism
- H2O + Inositol 1-phosphate => Phosphate + L-Inositol in the cytosol_0. 1D myo Inositol 1 phosphate phosphohydrolase (EC 3.1.3.25), encoded by Lelliottia_amnigena_S18_bc18__testmultiplegenomes.RAST.CDS.1481.
- H2O + Inositol 4-phosphate => Phosphate + L-Inositol in the cytosol_0. 1D myo Inositol 4 phosphate phosphohydrolase (EC 3.1.3.25), encoded by Lelliottia_amnigena_S18_bc18__testmultiplegenomes.RAST.CDS.1481.

sporopollenin precursors biosynthesis
- H2O + Lauroyl-CoA => CoA + H+ + ddca in the cytosol_0. lauroyl CoA hydrolase (EC 3.1.2.2), encoded by Lelliottia_amnigena_S18_bc18__testmultiplegenomes.RAST.CDS.3873.

Cyanoamino acid metabolism
- L-Glutamate + L-3-Cyanoalanine <=> H2O + gamma-Glutamyl-beta-cyanoalanine in the cytosol_0. (5-Glutamyl)-peptide:amino-acid 5-glutamyltransferase (EC 2.3.2.2), encoded by Lelliottia_amnigena_S18_bc18__testmultiplegenomes.RAST.CDS.3740 or Lelliottia_amnigena_S18_bc18__testmultiplegenomes.RAST.CDS.2476.

ketogluconate metabolism
- NADP + 2-Dehydro-D-gluconate <=> NADPH + H+ + 2,5-diketo-D-gluconate in the cytosol_0. 2-dehydro-D-gluconate:NADP+ 2-oxidoreductase (EC 1.1.1.274), encoded by Lelliottia_amnigena_S18_bc18__testmultiplegenomes.RAST.CDS.2030.

L-lysine biosynthesis I
- Pyruvate + L-Aspartate4-semialdehyde => 2 H2O + H+ + Dihydrodipicolinate in the cytosol_0. L Aspartate 4 semialdehyde hydro lyase adding pyruvate and cyclizing (EC 4.2.1.52), encoded by Lelliottia_amnigena_S18_bc18__testmultiplegenomes.RAST.CDS.1416 or Lelliottia_amnigena_S18_bc18__testmultiplegenomes.RAST.CDS.1417.

superpathway of phospholipid biosynthesis I (bacteria)
- Glycerol-3-phosphate + strcoa => CoA + 1-octadecanoyl-sn-glycerol 3-phosphate in the cytosol_0. acyl CoA sn glycerol 3 phosphate 1 O acyltransferase (EC 2.3.1.15), encoded by Lelliottia_amnigena_S18_bc18__testmultiplegenomes.RAST.CDS.3138 or Lelliottia_amnigena_S18_bc18__testmultiplegenomes.RAST.CDS.3139.

Aminobenzoate degradation
- H2O + Benzamide => NH3 + Benzoate in the cytosol_0. Acylamide aminohydrolase (EC 3.5.1.4), encoded by Lelliottia_amnigena_S18_bc18__testmultiplegenomes.RAST.CDS.4116 or Lelliottia_amnigena_S18_bc18__testmultiplegenomes.RAST.CDS.3741.
- H2O + 4-Nitrophenyl phosphate => Phosphate + PNP in the cytosol_0. 4-Nitrophenyl phosphate phosphohydrolase (EC 3.1.3.1, 3.1.3.2, 3.1.3.41), encoded by Lelliottia_amnigena_S18_bc18__testmultiplegenomes.RAST.CDS.3795.

Lipoic acid metabolism
- ATP + Lipoate => PPi + Lipoyl-AMP in the cytosol_0. ATP:lipoate adenylyltransferase (EC 2.7.7.63), encoded by Lelliottia_amnigena_S18_bc18__testmultiplegenomes.RAST.CDS.3500.
- ATP + (R)-Lipoic acid => PPi + Lipoyl-AMP in the cytosol_0. ATP:lipoate adenylyltransferase (EC 2.7.7.63), encoded by Lelliottia_amnigena_S18_bc18__testmultiplegenomes.RAST.CDS.3500.

glucose and glucose-1-phosphate degradation
- H2O + Glucose-1-phosphate => Phosphate + D-Glucose in the cytosol_0. D-Glucose-1-phosphate phosphohydrolase (EC 3.1.3.10), encoded by Lelliottia_amnigena_S18_bc18__testmultiplegenomes.RAST.CDS.4527 or (Lelliottia_amnigena_S18_bc18__testmultiplegenomes.RAST.CDS.2765 or Lelliottia_amnigena_S18_bc18__testmultiplegenomes.RAST.CDS.2766).

Butirosin and neomycin biosynthesis
- NADPH + FMN + 2 H+ => NADP + FMNH2 in the cytosol_0. FMNH2:NADP+ oxidoreductase (EC 1.5.1.-, 1.5.1.29, 1.5.1.38), encoded by Lelliottia_amnigena_S18_bc18__testmultiplegenomes.RAST.CDS.4454.

rubber biosynthesis
- Isopentenyldiphosphate + Farnesyldiphosphate => PPi + H+ + trans,trans,cis-Geranylgeranyl diphosphate in the cytosol_0. Farnesyl diphosphate Isopentenyl diphosphate farnesyl cistransferase (EC 2.5.1.-), encoded by Lelliottia_amnigena_S18_bc18__testmultiplegenomes.RAST.CDS.3696.

glycerol degradation V
- Phosphoenolpyruvate + Glycerone <=> Pyruvate + Glycerone-phosphate in the cytosol_0. Phosphoenolpyruvate:glycerone phosphotransferase (EC 2.7.1.121), encoded by Lelliottia_amnigena_S18_bc18__testmultiplegenomes.RAST.CDS.1380.

formaldehyde oxidation II (glutathione-dependent)
- NADP + S-(Hydroxymethyl)glutathione <=> NADPH + H+ + S-Formylglutathione in the cytosol_0. S-(hydroxymethyl)glutathione:NADP+ oxidoreductase (EC 1.1.1.284), encoded by Lelliottia_amnigena_S18_bc18__testmultiplegenomes.RAST.CDS.5231.

heterolactic fermentation
- NAD + 6-Phospho-D-gluconate => NADH + CO2 + D-Ribulose5-phosphate in the cytosol_0. rxn11040 (EC 1.1.1.343, 1.1.1.44), encoded by Lelliottia_amnigena_S18_bc18__testmultiplegenomes.RAST.CDS.1008.

Tyrosine metabolism
- H+ + Fumarate + Acetoacetate <=> H2O + Fumarylacetoacetate in the cytosol_0. 4 fumarylacetoacetate fumarylhydrolase (EC 3.7.1.2), encoded by Lelliottia_amnigena_S18_bc18__testmultiplegenomes.RAST.CDS.1944.

adenosylcobalamin biosynthesis II (aerobic)
- S-Adenosyl-L-methionine + UroporphyrinogenIII <=> S-Adenosyl-homocysteine + H+ + Precorrin 1 in the cytosol_0. S-adenosyl-L-methionine:uroporphyrinogen-III C-methyltransferase (EC 2.1.1.107), encoded by Lelliottia_amnigena_S18_bc18__testmultiplegenomes.RAST.CDS.2406.
- S-Adenosyl-L-methionine + Precorrin 1 <=> S-Adenosyl-homocysteine + Precorrin 2 in the cytosol_0. S-adenosyl-L-methionine:precorrin-1 C-methyltransferase (EC 2.1.1.107), encoded by Lelliottia_amnigena_S18_bc18__testmultiplegenomes.RAST.CDS.2406.

D-Alanine metabolism
- L-Alanine <=> D-Alanine in the cytosol_0. alanine racemase (EC 5.1.1.1), encoded by Lelliottia_amnigena_S18_bc18__testmultiplegenomes.RAST.CDS.3153 or Lelliottia_amnigena_S18_bc18__testmultiplegenomes.RAST.CDS.582 or Lelliottia_amnigena_S18_bc18__testmultiplegenomes.RAST.CDS.583 or Lelliottia_amnigena_S18_bc18__testmultiplegenomes.RAST.CDS.581.
- ATP + 2 D-Alanine => ADP + Phosphate + H+ + Ala-Ala in the cytosol_0. D-AlanineD-Alanine ligase (ADP-forming) (EC 6.3.2.4), encoded by Lelliottia_amnigena_S18_bc18__testmultiplegenomes.RAST.CDS.3609 or Lelliottia_amnigena_S18_bc18__testmultiplegenomes.RAST.CDS.3610 or Lelliottia_amnigena_S18_bc18__testmultiplegenomes.RAST.CDS.3791.

Biosynthesis of unsaturated fatty acids
- H2O + strcoa => CoA + H+ + ocdca in the cytosol_0. Stearoyl CoA hydrolase (EC 3.1.2.2), encoded by Lelliottia_amnigena_S18_bc18__testmultiplegenomes.RAST.CDS.3873.

Tryptophan metabolism
- 2-Amino-3-carboxymuconate semialdehyde => H2O + Quinolinate in the cytosol_0. rxn02989, encoded by unknown gene.
- H2O + Indole-3-acetamide => NH3 + Indoleacetate in the cytosol_0. Indole-3-acetamide amidohydrolase (EC 3.5.1.4), encoded by Lelliottia_amnigena_S18_bc18__testmultiplegenomes.RAST.CDS.4116 or Lelliottia_amnigena_S18_bc18__testmultiplegenomes.RAST.CDS.3741.

ophiobolin F biosynthesis
- Isopentenyldiphosphate + Geranylgeranyl diphosphate => PPi + H+ + pendp in the cytosol_0. geranylgeranyl diphosphate isopentenyl diphosphate transtransferase (EC 2.5.1.81), encoded by Lelliottia_amnigena_S18_bc18__testmultiplegenomes.RAST.CDS.2217.

Selenocompound metabolism
- H2O + ATP + Selenide => Phosphate + AMP + 2 H+ + Selenophosphate in the cytosol_0. ATP:selenide, water phosphotransferase (EC 2.7.9.3), encoded by Lelliottia_amnigena_S18_bc18__testmultiplegenomes.RAST.CDS.4724.

L-methionine salvage from L-homocysteine
- Homocysteine + S-Methyl-L-methionine <=> 2 L-Methionine + H+ in the cytosol_0. S methylmethionine homocysteine transmethylase (EC 2.1.1.10), encoded by Lelliottia_amnigena_S18_bc18__testmultiplegenomes.RAST.CDS.3770.

beta-Alanine metabolism
- L-Aspartate + H+ => CO2 + beta-Alanine in the cytosol_0. L aspartate 1 carboxy lyase beta alanine forming (EC 4.1.1.11, 4.1.1.15), encoded by Lelliottia_amnigena_S18_bc18__testmultiplegenomes.RAST.CDS.3656.
- ATP + beta-Alanine + Pantoate => PPi + AMP + 2 H+ + PAN in the cytosol_0. Pantoate beta alanine ligase AMP forming (EC 6.3.2.1), encoded by Lelliottia_amnigena_S18_bc18__testmultiplegenomes.RAST.CDS.3657.

long-chain fatty acid activation
- ATP + CoA + ocdca => PPi + AMP + H+ + strcoa in the cytosol_0. acyl coenzyme A ligase (EC 6.2.1.3), encoded by Lelliottia_amnigena_S18_bc18__testmultiplegenomes.RAST.CDS.600 or Lelliottia_amnigena_S18_bc18__testmultiplegenomes.RAST.CDS.4972 or Lelliottia_amnigena_S18_bc18__testmultiplegenomes.RAST.CDS.4971.
- ATP + CoA + Myristic acid => PPi + AMP + H+ + Myristoyl-CoA in the cytosol_0. acyl coenzyme A ligase (EC 6.2.1.3), encoded by Lelliottia_amnigena_S18_bc18__testmultiplegenomes.RAST.CDS.600 or Lelliottia_amnigena_S18_bc18__testmultiplegenomes.RAST.CDS.4971 or Lelliottia_amnigena_S18_bc18__testmultiplegenomes.RAST.CDS.4972.

Styrene degradation
- H2O + Acrylamide => NH3 + Acrylate in the cytosol_0. AMID5 (EC 3.5.1.4), encoded by Lelliottia_amnigena_S18_bc18__testmultiplegenomes.RAST.CDS.4116 or Lelliottia_amnigena_S18_bc18__testmultiplegenomes.RAST.CDS.3741.

trehalose biosynthesis I
- UDP-glucose + D-glucose-6-phosphate <=> UDP + Trehalose 6-phosphate in the cytosol_0. UDPglucose:D-glucose-6-phosphate 1-alpha-D-glucosyltransferase (EC 2.4.1.15), encoded by Lelliottia_amnigena_S18_bc18__testmultiplegenomes.RAST.CDS.759 or Lelliottia_amnigena_S18_bc18__testmultiplegenomes.RAST.CDS.760.

superpathway of histidine, purine, and pyrimidine biosynthesis
- S-Dihydroorotate + Ubiquinone-8 => Orotate + Ubiquinol-8 in the cytosol_0. S dihydroorotate quinone oxidoreductase (EC 1.3.3.1, 1.3.5.2), encoded by Lelliottia_amnigena_S18_bc18__testmultiplegenomes.RAST.CDS.4456 or Lelliottia_amnigena_S18_bc18__testmultiplegenomes.RAST.CDS.4457.

9-decynoate biosynthesis
- ATP + Decanoate + ACP => PPi + AMP + H+ + Decanoyl-ACP in the cytosol_0. acyl-[acyl-carrier-protein] synthetase  (n-C10:0) (EC 6.2.1.20), encoded by Lelliottia_amnigena_S18_bc18__testmultiplegenomes.RAST.CDS.1830 or Lelliottia_amnigena_S18_bc18__testmultiplegenomes.RAST.CDS.4624 or Lelliottia_amnigena_S18_bc18__testmultiplegenomes.RAST.CDS.1830.

muropeptide degradation
- L-alanine-D-glutamate <=> L-alanine-L-glutamate in the cytosol_0. L-alanyl-gamma-glutamate epimerase (EC 5.1.1.-, 5.1.1.20), encoded by Lelliottia_amnigena_S18_bc18__testmultiplegenomes.RAST.CDS.255.

pyruvate fermentation to ethanol II
- Pyruvate + H+ => CO2 + Acetaldehyde in the cytosol_0. pyruvate carboxy lyase acetaldehyde forming (EC 4.1.1.1), encoded by Lelliottia_amnigena_S18_bc18__testmultiplegenomes.RAST.CDS.1362.

superpathway of purine nucleotides de novo biosynthesis II
- ATP + Formate + GAR => ADP + Phosphate + H+ + N-Formyl-GAR in the cytosol_0. glycinamide ribonucleotide transformylase (EC 2.1.2.-), encoded by Lelliottia_amnigena_S18_bc18__testmultiplegenomes.RAST.CDS.663.

aminopropanol phosphate biosynthesis II
- H+ + L-2-Amino-acetoacetate => CO2 + Aminoacetone in the cytosol_0. L-2-amino-3-oxobutanoate decarboxylation (spontaneous), encoded by Lelliottia_amnigena_S18_bc18__testmultiplegenomes.RAST.CDS.5194.

superpathway of fucose and rhamnose degradation
- alpha-L-Rhamnose <=> beta-L-Rhamnose in the cytosol_0. RXN0-5306 (EC 5.1.3.-, 5.1.3.32), encoded by Lelliottia_amnigena_S18_bc18__testmultiplegenomes.RAST.CDS.2746.

thiamine diphosphate biosynthesis I (E. coli)
- 2 H+ + 4-Amino-2-methyl-5-diphosphomethylpyrimidine + (2R,5Z)-4-methyl-5-[2-(phosphonatooxy)ethylidene]-2,5-dihydro-1,3-thiazole-2-carboxylate => CO2 + PPi + Thiamine phosphate in the cytosol_0. thiamin phosphate synthase (EC 2.5.1.3), encoded by Lelliottia_amnigena_S18_bc18__testmultiplegenomes.RAST.CDS.3093.

bis(guanylyl molybdenum cofactor) biosynthesis
- H+ + Molybdopterin + Mo-molybdopterin <=> H2O + bis(molybdenum cofactor) in the cytosol_0. rxn41683_c0, encoded by Lelliottia_amnigena_S18_bc18__testmultiplegenomes.RAST.CDS.2793.
- 2 GTP + bis(molybdenum cofactor) <=> 2 PPi + bis(guanylyl molybdopterin) cofactor in the cytosol_0. rxn44539_c0 (EC 2.7.7.77), encoded by Lelliottia_amnigena_S18_bc18__testmultiplegenomes.RAST.CDS.2793.

L-lysine degradation VII
- H2O2 + 2-Oxo-6-aminocaproate => H2O + CO2 + 5-Aminopentanoate in the cytosol_0. RXN-8243, encoded by unknown gene.

prenylated FMNH2 biosynthesis
- FMNH2 + DMAP <=> Phosphate + 3,3,4,5-tetramethyl-7-[(2S,3S,4R)-2,3,4-trihydroxy-5-(phosphonatooxy)pentyl]-2,3-dihydro-1H,7H-naphtho[1,8-fg]pteridine-9,11(8H,10H)-dione in the cytosol_0. rxn46694_c0 (EC 2.5.1.129), encoded by Lelliottia_amnigena_S18_bc18__testmultiplegenomes.RAST.CDS.1320.

biotin biosynthesis II
- L-Lysine + 8-Amino-7-oxononanoate <=> 7-8-Diaminononanoate + Allysine in the cytosol_0. L-lysine:8-amino-7-oxononanoate aminotransferase (EC 2.6.1.105), encoded by Lelliottia_amnigena_S18_bc18__testmultiplegenomes.RAST.CDS.4242.

thiazole biosynthesis I (facultative anaerobic bacteria)
- NADPH + S-Adenosyl-L-methionine + L-Tyrosine <=> NADP + L-Methionine + p-Cresol + 5'-Deoxyadenosine + Iminoglycine in the cytosol_0. rxn42709_c0 (EC 4.1.99.19), encoded by Lelliottia_amnigena_S18_bc18__testmultiplegenomes.RAST.CDS.3090.

thiazole biosynthesis II (aerobic bacteria)
- PPi + Adenylated-ThiS-Proteins => ATP + C-terminal Gly-Gly residue in the cytosol_0. ATP:[ThiS] adenylyltransferase (EC 2.7.7.73, 2.7.7.M15), encoded by Lelliottia_amnigena_S18_bc18__testmultiplegenomes.RAST.CDS.3092.

guanylyl molybdenum cofactor biosynthesis
- GTP + Mo-molybdopterin <=> PPi + MGD in the cytosol_0. MobA (EC 2.7.7.77), encoded by Lelliottia_amnigena_S18_bc18__testmultiplegenomes.RAST.CDS.2793.

pyruvate fermentation to acetate and lactate I
- NAD + CoA + Pyruvate => NADH + CO2 + Acetyl-CoA in the cytosol_0. pyruvate:NAD+ 2-oxidoreductase (CoA-acetylating) (EC 1.2.1.-, 1.2.1.M10, 1.2.4.1), encoded by (Lelliottia_amnigena_S18_bc18__testmultiplegenomes.RAST.CDS.3638 or Lelliottia_amnigena_S18_bc18__testmultiplegenomes.RAST.CDS.3639) or Lelliottia_amnigena_S18_bc18__testmultiplegenomes.RAST.CDS.3636 or (Lelliottia_amnigena_S18_bc18__testmultiplegenomes.RAST.CDS.3638 or Lelliottia_amnigena_S18_bc18__testmultiplegenomes.RAST.CDS.3639) or Lelliottia_amnigena_S18_bc18__testmultiplegenomes.RAST.CDS.3637.

arsenic detoxification (yeast)
- H+ [extracellular_0] + Arsenite [cytosol_0] <=> H+ [cytosol_0] + Arsenite [extracellular_0]. arsenite:proton antiport, encoded by Lelliottia_amnigena_S18_bc18__testmultiplegenomes.RAST.CDS.4797.

methylerythritol phosphate pathway I
- H2O + 1-Hydroxy-2-methyl-2-butenyl 4-diphosphate + Oxidized-flavodoxins <=> 2 H+ + 2-C-methyl-D-erythritol2-4-cyclodiphosphate + Reduced-flavodoxins in the cytosol_0. rxn43581_c0 (EC 1.17.7.3), encoded by Lelliottia_amnigena_S18_bc18__testmultiplegenomes.RAST.CDS.1455.

Phosphonate and phosphinate metabolism
- ATP + (methyl)phosphonate => Adenine + RPnTP in the cytosol_0. ATP:methylphosphonate 5-triphosphoribosyltransferase (EC 2.7.8.37), encoded by Lelliottia_amnigena_S18_bc18__testmultiplegenomes.RAST.CDS.3208 or Lelliottia_amnigena_S18_bc18__testmultiplegenomes.RAST.CDS.3207 or Lelliottia_amnigena_S18_bc18__testmultiplegenomes.RAST.CDS.3204 or Lelliottia_amnigena_S18_bc18__testmultiplegenomes.RAST.CDS.3209.
- H2O + RPnTP => PPi + 2 H+ + 1-O-(methylphosphinato)-5-O-phosphonato-alpha-D-ribofuranose in the cytosol_0. RXN0-6733 (EC 3.6.1.63), encoded by Lelliottia_amnigena_S18_bc18__testmultiplegenomes.RAST.CDS.3203.

lipoate biosynthesis and incorporation III (Bacillus)
- Octanoyl-ACP + Gcv-H <=> H+ + ACP + N(6)-octanoyl-L-lysine residue in the cytosol_0. octanoyl:GcvH transferase (EC 2.3.1.181), encoded by Lelliottia_amnigena_S18_bc18__testmultiplegenomes.RAST.CDS.4121.

glycogen degradation I
- Phosphate + Maltotetraose => Glucose-1-phosphate + Amylotriose in the cytosol_0. maltodextrin phosphorylase (EC 2.4.1.1), encoded by Lelliottia_amnigena_S18_bc18__testmultiplegenomes.RAST.CDS.2459 or (Lelliottia_amnigena_S18_bc18__testmultiplegenomes.RAST.CDS.2451 or Lelliottia_amnigena_S18_bc18__testmultiplegenomes.RAST.CDS.2452).

iron reduction and absorption
- H+ + NAD + 2 Fe2+ <=> NADH + 2 fe3 in the cytosol_0. Fe2 plus NAD plus oxidoreductase (EC 1.16.1.7), encoded by unknown gene.